One subsystem of 28087.13 (emmamglass/ProbioticsAndWomensHealth), a genome-scale metabolic model of Legionella sainthelensi: 23 reactions and 33 genes.
The model file names no subsystems; reactions are grouped by the subsystem or pathway that their identifiers have in BiGG, VMH, KEGG or MetaCyc, so a group may be only a fragment of its pathway.
Gene identifiers with a prefix, such as lsh:CAB17_13110, appear to be sequence matches in KEGG and can belong to other species.

1. Succinate-Semialdehyde Dehydrogenase (Nad(P)+), EC 1.2.1.16, 1.2.1.79
   4-Oxobutanoate + H2O + NADP <-> Succinate + NADPH + 2 H+  (cytosol)
   Genes: lsh:CAB17_13110 or mmw:Mmwyl1_1971

2. Succinate-semialdehyde dehydrogenase, EC 1.2.1.16, 1.2.1.24
   H2O + NAD + 4-Oxobutanoate <-> NADH + Succinate + 2 H+  (cytosol)
   Genes: lsh:CAB17_13110 or mmw:Mmwyl1_1971

3. 2-Oxosuccinamate amidohydrolase, EC 3.5.1.-, 3.5.1.3
   2-Oxosuccinamate + H2O <-> NH3 + Oxaloacetate  (cytosol)
   Genes: hgn:E6W36_08880

4. 2-oxoglutarate-glutamate aminotransferase, EC 2.6.1.1
   2-Oxoglutarate + L-Aspartate <-> L-Glutamate + Oxaloacetate  (cytosol)
   Genes: lsh:CAB17_10915 or lsh:CAB17_03560

5. GLUDC, EC 4.1.1.15
   L-Glutamate + H+ -> GABA + CO2  (cytosol)
   Genes: lsh:CAB17_01350

6. L-Glutamate:NAD+ oxidoreductase (deaminating), EC 1.4.1.2, 1.4.1.3, 1.4.1.4
   H2O + NAD + L-Glutamate <-> NADH + NH3 + 2-Oxoglutarate + H+  (cytosol)
   Genes: lsh:CAB17_13115 or lsh:CAB17_08300

7. 2-Oxoglutaramate amidohydrolase, EC 3.5.1.-, 3.5.1.111, 3.5.1.3
   2-Oxoglutaramate + H2O <-> NH3 + 2-Oxoglutarate  (cytosol)
   Genes: hgn:E6W36_08880

8. GOGAT, EC 1.4.1.13
   NADP + 2 L-Glutamate <-> NADPH + 2-Oxoglutarate + L-Glutamine + H+  (cytosol)
   Genes: cex:CSE_04160

9. Glutamate Dehydrogenase 2, EC 1.4.1.3, 1.4.1.4
   H2O + NADP + L-Glutamate <-> NADPH + NH3 + 2-Oxoglutarate + H+  (cytosol)
   Genes: cex:CSE_04160 or sacz:AOT14_29160

10. AS, EC 6.3.5.4
   H2O + ATP + L-Aspartate + L-Glutamine -> L-Asparagine + PPi + AMP + L-Glutamate + 2 H+  (cytosol)
   Genes: lsh:CAB17_02615

11. Glutamate-Ammonia Ligase, EC 6.3.1.2
   ATP + NH3 + L-Glutamate -> ADP + Phosphate + L-Glutamine + H+  (cytosol)
   Genes: lsh:CAB17_14915 or lsh:CAB17_09755

12. GLUN, EC 3.5.1.2, 3.5.1.38, 6.3.5.4
   H2O + L-Glutamine -> NH3 + L-Glutamate  (cytosol)
   Genes: mcg:GL4_1600 or haxi:HAALTHF_04080n or lsh:CAB17_17820 or lsh:CAB17_01910 or sale:EPH95_06915 or lsh:CAB17_02205

13. Glucosamine--Fructose-6-Phosphate Aminotransferase (Isomerizing), EC 2.6.1.16
   L-Glutamine + D-fructose-6-phosphate <-> L-Glutamate + D-Glucosamine phosphate  (cytosol)
   Genes: red:roselon_00100 or lsh:CAB17_05115

14. (S)-1-Pyrroline-5-Carboxylate:Nadp+ Oxidoreductase, EC 1.5.1.12
   2 H2O + NADP + 1-Pyrroline-5-carboxylate <-> NADPH + L-Glutamate + H+  (cytosol)
   Genes: lsh:CAB17_13620

15. 1-Pyrroline-5-Carboxylate Dehydrogenase, EC 1.5.1.12
   2 H2O + NAD + 1-Pyrroline-5-carboxylate <-> NADH + L-Glutamate + H+  (cytosol)
   Genes: lsh:CAB17_13620

16. ASNN, EC 3.5.1.1, 3.5.1.38
   H2O + L-Asparagine -> NH3 + L-Aspartate  (cytosol)
   Genes: oan:Oant_0630 or lsh:CAB17_04990

17. L-ASPARTATE-OXIDASE-RXN, EC 1.4.3.16, 1.4.3.2
   H2O + O2 + L-Aspartate -> NH3 + H2O2 + Oxaloacetate  (cytosol)
   Genes: lsh:CAB17_15660

18. L-Aspartate ammonia-lyase, EC 3.5.1.38, 4.3.1.1
   L-Aspartate <-> NH3 + Fumarate  (cytosol)
   Genes: ial:IALB_2646 or caby:Cabys_2095

19. 2-(Nomega-L-arginino)succinate arginine-lyase (fumarate-forming), EC 4.3.2.1
   L-Argininosuccinate <-> L-Arginine + Fumarate  (cytosol)
   Genes: sbf:JCM31447_02640 or lsh:CAB17_16715

20. L-Aspartate:ammonia ligase (AMP-forming), EC 6.3.1.1, 6.3.5.4
   ATP + NH3 + L-Aspartate -> PPi + AMP + 2 H+ + L-Asparagine  (cytosol)
   Genes: lsh:CAB17_07790

21. ARGSS, EC 6.3.4.5
   ATP + L-Aspartate + Citrulline -> PPi + AMP + 2 H+ + L-Argininosuccinate  (cytosol)
   Genes: lsh:CAB17_16720

22. Alanine--Glyoxylate Aminotransferase, EC 2.6.1.44
   L-Alanine + Glyoxalate <-> Pyruvate + Glycine  (cytosol)
   Genes: lsh:CAB17_16240

23. L-Alanine:NAD+ oxidoreductase (deaminating), EC 1.4.1.1
   H2O + NAD + L-Alanine <-> NADH + NH3 + Pyruvate + H+  (cytosol)
   Genes: lsh:CAB17_08680

Genes: lsh:CAB17_01350, lsh:CAB17_13110, mmw:Mmwyl1_1971, sbf:JCM31447_02640, lsh:CAB17_16715, lsh:CAB17_02615, lsh:CAB17_10915, lsh:CAB17_03560, mcg:GL4_1600, haxi:HAALTHF_04080n, lsh:CAB17_17820, lsh:CAB17_01910, sale:EPH95_06915, lsh:CAB17_02205, lsh:CAB17_13115, lsh:CAB17_08300, lsh:CAB17_15660, oan:Oant_0630, lsh:CAB17_04990, ial:IALB_2646, caby:Cabys_2095, lsh:CAB17_14915, lsh:CAB17_09755, hgn:E6W36_08880, lsh:CAB17_16240, lsh:CAB17_07790, lsh:CAB17_08680, cex:CSE_04160, sacz:AOT14_29160, red:roselon_00100, lsh:CAB17_05115, lsh:CAB17_16720, lsh:CAB17_13620

Subsystem: Alanine, aspartate and glutamate metabolism